Organism: Magnolia biondii
Source: MapMan bin assignment (PLAZA 5.0)

Genes assigned to this bin (1):
- MBI11_g07407_MAGBIO

MapMan bin: RNA biosynthesis > organelle machinery > RNA polymerase activities > plastid-encoded RNA polymerase (PEP) complex > regulatory co-factor components > FSD2-interacting component PRDA1
Identifier: 15.6.1.2.3.10
Parent bin: RNA biosynthesis > organelle machinery > RNA polymerase activities > plastid-encoded RNA polymerase (PEP) complex > regulatory co-factor components
